Organism: Aquilegia oxysepala
Source: MapMan bin assignment (PLAZA 5.0)

Genes assigned to this bin (4):
Aqoxy1G01475, Aqoxy3G03202, Aqoxy5G00173, Aqoxy7G02471

MapMan bin: Vesicle trafficking > exocytic trafficking > Exocyst complex > component EXO84
Identifier: 22.5.1.8
Parent bin: Vesicle trafficking > exocytic trafficking > Exocyst complex
